One subsystem of EMBL GEMs Sulfitobacter geojensis MM 124, a genome-scale metabolic model of Sulfitobacter geojensis MM 124: 3 reactions and 3 genes.
The model file names no subsystems; reactions are grouped by the subsystem or pathway that their identifiers have in BiGG, VMH, KEGG or MetaCyc, so a group may be only a fragment of its pathway.

- 5,6-dihydrouracil + H2O => H+ + N-Carbamoyl-beta-alanine in the cytosol. Dihydropyrimidinase (5,6-dihydrouracil) (EC 3.5.2.2), encoded by Z947_RS0102795.
- 2 H+ + H2O + N-Carbamoyl-beta-alanine => Beta-Alanine + CO2 + Ammonium in the cytosol. B-ureidopropionase (EC 3.5.1.6), encoded by Z947_RS0119515.
- 5,6-dihydrouracil + NADP+ <=> H+ + NADPH + Uracil in the cytosol. Dihydrouracil dehydrogenase (NADP) (EC 1.3.1.2), encoded by preA.

Genes: Z947_RS0102795, preA, Z947_RS0119515

Subsystem: Pyrimidine catabolism